Fatty acid degradation - Lentibacillus amyloliquefaciens
KEGG pathway lao00071
Organism: Lentibacillus amyloliquefaciens (Prokaryotes > Bacteria > Bacilli > Lentibacillus)
Genes are placed on KEGG's reference pathway by orthology. The organism may not use every step.
Class: Metabolism > Lipid metabolism

beta-Oxidation (module M00087, partly present)
(1) Palmitoyl-CoA => trans-Hexadec-2-enoyl-CoA. Reaction R01279. No gene is listed for this step.
(2) trans-Hexadec-2-enoyl-CoA <=> (S)-3-Hydroxyhexadecanoyl-CoA. (S)-3-Hydroxyhexadecanoyl-CoA <=> trans-Hexadec-2-enoyl-CoA + H2O (R04738, EC 4.2.1.17). Catalysed by enoyl-CoA hydratase: AOX59_06260.
(3) (S)-3-Hydroxyhexadecanoyl-CoA <=> 3-Oxopalmitoyl-CoA. (S)-3-Hydroxyhexadecanoyl-CoA + NAD+ <=> 3-Oxopalmitoyl-CoA + NADH + H+ (R04737, EC 1.1.1.35). Catalysed by 3-hydroxyacyl-CoA dehydrogenase: AOX59_00195.
(4) 3-Oxopalmitoyl-CoA <=> Tetradecanoyl-CoA + Acetyl-CoA. Tetradecanoyl-CoA + Acetyl-CoA <=> CoA + 3-Oxopalmitoyl-CoA (R03991, EC 2.3.1.16). Catalysed by acetyl-CoA acyltransferase: AOX59_00200.
(5) Tetradecanoyl-CoA => trans-Tetradec-2-enoyl-CoA. Reaction R03990. No gene is listed for this step.
(6) trans-Tetradec-2-enoyl-CoA <=> (S)-3-Hydroxytetradecanoyl-CoA. (S)-3-Hydroxytetradecanoyl-CoA <=> trans-Tetradec-2-enoyl-CoA + H2O (R04740, EC 4.2.1.17). Catalysed by enoyl-CoA hydratase: AOX59_06260.
(7) (S)-3-Hydroxytetradecanoyl-CoA <=> 3-Oxotetradecanoyl-CoA. (S)-3-Hydroxytetradecanoyl-CoA + NAD+ <=> 3-Oxotetradecanoyl-CoA + NADH (R04739, EC 1.1.1.35). Catalysed by 3-hydroxyacyl-CoA dehydrogenase: AOX59_00195.
(8) 3-Oxotetradecanoyl-CoA <=> Lauroyl-CoA + Acetyl-CoA. Lauroyl-CoA + Acetyl-CoA <=> CoA + 3-Oxotetradecanoyl-CoA (R03858, EC 2.3.1.16). Catalysed by acetyl-CoA acyltransferase: AOX59_00200.
(9) Lauroyl-CoA => 2-trans-Dodecenoyl-CoA. Reaction R03857. No gene is listed for this step.
(10) 2-trans-Dodecenoyl-CoA <=> (S)-3-Hydroxydodecanoyl-CoA. (S)-3-Hydroxydodecanoyl-CoA <=> 2-trans-Dodecenoyl-CoA + H2O (R04170, EC 4.2.1.17). Catalysed by enoyl-CoA hydratase: AOX59_06260.
(11) (S)-3-Hydroxydodecanoyl-CoA <=> 3-Oxododecanoyl-CoA. (S)-3-Hydroxydodecanoyl-CoA + NAD+ <=> 3-Oxododecanoyl-CoA + NADH + H+ (R04741, EC 1.1.1.35). Catalysed by 3-hydroxyacyl-CoA dehydrogenase: AOX59_00195.
(12) 3-Oxododecanoyl-CoA <=> Decanoyl-CoA + Acetyl-CoA. Decanoyl-CoA + Acetyl-CoA <=> CoA + 3-Oxododecanoyl-CoA (R04742, EC 2.3.1.16). Catalysed by acetyl-CoA acyltransferase: AOX59_00200.
(13) Decanoyl-CoA => trans-Dec-2-enoyl-CoA. Reaction R04754. No gene is listed for this step.
(14) trans-Dec-2-enoyl-CoA <=> (S)-Hydroxydecanoyl-CoA. (S)-Hydroxydecanoyl-CoA <=> trans-Dec-2-enoyl-CoA + H2O (R04744, EC 4.2.1.17). Catalysed by enoyl-CoA hydratase: AOX59_06260.
(15) (S)-Hydroxydecanoyl-CoA <=> 3-Oxodecanoyl-CoA. (S)-Hydroxydecanoyl-CoA + NAD+ <=> 3-Oxodecanoyl-CoA + NADH + H+ (R04743, EC 1.1.1.35). Catalysed by 3-hydroxyacyl-CoA dehydrogenase: AOX59_00195.
(16) 3-Oxodecanoyl-CoA <=> Octanoyl-CoA + Acetyl-CoA. Octanoyl-CoA + Acetyl-CoA <=> CoA + 3-Oxodecanoyl-CoA (R03778, EC 2.3.1.16). Catalysed by acetyl-CoA acyltransferase: AOX59_00200.
(17) Octanoyl-CoA => trans-Oct-2-enoyl-CoA. Reaction R03777. No gene is listed for this step.
(18) trans-Oct-2-enoyl-CoA <=> (S)-3-Hydroxyoctanoyl-CoA. (S)-3-Hydroxyoctanoyl-CoA <=> trans-Oct-2-enoyl-CoA + H2O (R04746, EC 4.2.1.17). Catalysed by enoyl-CoA hydratase: AOX59_06260.
(19) (S)-3-Hydroxyoctanoyl-CoA <=> 3-Oxooctanoyl-CoA. (S)-3-Hydroxyoctanoyl-CoA + NAD+ <=> 3-Oxooctanoyl-CoA + NADH + H+ (R04745, EC 1.1.1.35). Catalysed by 3-hydroxyacyl-CoA dehydrogenase: AOX59_00195.
(20) 3-Oxooctanoyl-CoA <=> Hexanoyl-CoA + Acetyl-CoA. Hexanoyl-CoA + Acetyl-CoA <=> CoA + 3-Oxooctanoyl-CoA (R04747, EC 2.3.1.16). Catalysed by acetyl-CoA acyltransferase: AOX59_00200.
(21) Hexanoyl-CoA => trans-Hex-2-enoyl-CoA. Hexanoyl-CoA + FAD <=> trans-Hex-2-enoyl-CoA + FADH2 (R04751, EC 1.3.8.1). Catalysed by butyryl-CoA dehydrogenase: AOX59_15560.
(22) trans-Hex-2-enoyl-CoA <=> (S)-Hydroxyhexanoyl-CoA. Reaction R04749. No gene is listed for this step.
(23) (S)-Hydroxyhexanoyl-CoA <=> 3-Oxohexanoyl-CoA. (S)-Hydroxyhexanoyl-CoA + NAD+ <=> 3-Oxohexanoyl-CoA + NADH + H+ (R04748, EC 1.1.1.35). Catalysed by 3-hydroxyacyl-CoA dehydrogenase: AOX59_00195.
(24) 3-Oxohexanoyl-CoA <=> Butanoyl-CoA + Acetyl-CoA. Acetyl-CoA + Butanoyl-CoA <=> CoA + 3-Oxohexanoyl-CoA (R01177, EC 2.3.1.16, 2.3.1.9). Catalysed by acetyl-CoA C-acetyltransferase: AOX59_02260, AOX59_15545, AOX59_18540; acetyl-CoA acyltransferase: AOX59_00200.
(25) Butanoyl-CoA => Crotonoyl-CoA. Butanoyl-CoA + FAD <=> FADH2 + Crotonoyl-CoA (R01175, EC 1.3.8.1). Catalysed by butyryl-CoA dehydrogenase: AOX59_15560.
(26) Crotonoyl-CoA <=> (S)-3-Hydroxybutanoyl-CoA. (S)-3-Hydroxybutanoyl-CoA <=> Crotonoyl-CoA + H2O (R03026, EC 4.2.1.17). Catalysed by enoyl-CoA hydratase: AOX59_06260.
(27) (S)-3-Hydroxybutanoyl-CoA <=> Acetoacetyl-CoA. (S)-3-Hydroxybutanoyl-CoA + NAD+ <=> Acetoacetyl-CoA + NADH + H+ (R01975, EC 1.1.1.35). Catalysed by 3-hydroxyacyl-CoA dehydrogenase: AOX59_00195.
(28) Acetoacetyl-CoA <=> Acetyl-CoA. 2 Acetyl-CoA <=> CoA + Acetoacetyl-CoA (R00238, EC 2.3.1.16, 2.3.1.9). Catalysed by acetyl-CoA C-acetyltransferase: AOX59_02260, AOX59_15545, AOX59_18540; acetyl-CoA acyltransferase: AOX59_00200.

Further reactions
* Hexadecanoic acid <=> Palmitoyl-CoA. ATP + Hexadecanoic acid + CoA <=> AMP + Palmitoyl-CoA + Diphosphate (R01280, EC 6.2.1.3). Catalysed by long-chain-fatty-acid---CoA ligase: AOX59_06270, AOX59_18525.
* Primary alcohol <=> Aldehyde. Primary alcohol + NAD+ <=> Aldehyde + NADH + H+ (R00623, EC 1.1.1.1). Catalysed by S-(hydroxymethyl)glutathione dehydrogenase / alcohol dehydrogenase: AOX59_09150.
* Aldehyde <=> Fatty acid. Aldehyde + NAD+ + H2O <=> Fatty acid + NADH + H+ (R00631, EC 1.2.1.3). Catalysed by aldehyde dehydrogenase (NAD+): AOX59_02510, AOX59_02530, AOX59_05005, AOX59_17315, AOX59_13580.
* Oxidized rubredoxin => Reduced rubredoxin. 2 Reduced rubredoxin + NAD+ + H+ <=> 2 Oxidized rubredoxin + NADH (R02000, EC 1.18.1.3). Catalysed by 3-phenylpropionate/trans-cinnamate dioxygenase ferredoxin reductase component: AOX59_16850.

Modules complete in this genome
* beta-Oxidation, acyl-CoA synthesis (M00086)
